# Protein homeostasis > autophagy > phagophore expansion > ATG12-ATG5-ATG16 conjugation system

Organism: Spirodela polyrhiza
Source: MapMan bin assignment (PLAZA 5.0)

Protein homeostasis > autophagy > phagophore expansion > ATG12-ATG5-ATG16 conjugation system > ubiquitin-fold protein (ATG12) (1):
- Spipo20G0011200

Protein homeostasis > autophagy > phagophore expansion > ATG12-ATG5-ATG16 conjugation system > regulatory factor (ATG5) (1):
- Spipo1G0052300

Protein homeostasis > autophagy > phagophore expansion > ATG12-ATG5-ATG16 conjugation system > regulatory factor (ATG16) (1):
Spipo4G0037000

Protein homeostasis > autophagy > phagophore expansion > ATG12-ATG5-ATG16 conjugation system > ATG12-conjugation E2 protein (ATG10) (1):
- Spipo20G0035300

Identifier: 19.3.3.3
Parent bin: Protein homeostasis > autophagy > phagophore expansion
Child terms with annotated genes: Protein homeostasis > autophagy > phagophore expansion > ATG12-ATG5-ATG16 conjugation system > ubiquitin-fold protein (ATG12) (1); Protein homeostasis > autophagy > phagophore expansion > ATG12-ATG5-ATG16 conjugation system > regulatory factor (ATG5) (1); Protein homeostasis > autophagy > phagophore expansion > ATG12-ATG5-ATG16 conjugation system > regulatory factor (ATG16) (1); Protein homeostasis > autophagy > phagophore expansion > ATG12-ATG5-ATG16 conjugation system > ATG12-conjugation E2 protein (ATG10) (1)
